Nitrotoluene degradation - Thermosediminibacter oceani
KEGG pathway toc00633
Organism: Thermosediminibacter oceani (Prokaryotes > Bacteria > Clostridia > Thermosediminibacter)
The steps and any description are KEGG's general ones. This genome's genes are matched to them by orthology.
Class: Metabolism > Xenobiotics biodegradation and metabolism

Reactions:
2,4-Diamino-6-nitrotoluene <=> 2,4-Diamino-6-hydroxylaminotoluene (R08034, EC 1.2.7.1, 1.2.7.4). Catalysed by pyruvate ferredoxin oxidoreductase alpha subunit: Toce_2139; pyruvate ferredoxin oxidoreductase beta subunit: Toce_2138; pyruvate ferredoxin oxidoreductase delta subunit: Toce_2140; pyruvate ferredoxin oxidoreductase gamma subunit: Toce_2141; anaerobic carbon-monoxide dehydrogenase iron sulfur subunit: Toce_0799, Toce_0382; anaerobic carbon-monoxide dehydrogenase catalytic subunit: Toce_0761, Toce_0335, Toce_0800.
